# Methane metabolism - Shouchella hunanensis
KEGG pathway shua00680
Organism: Shouchella hunanensis (Prokaryotes > Bacteria > Bacilli > Shouchella)
Genes are placed on KEGG's reference pathway by orthology. The organism may not use every step.
Class: Metabolism > Energy metabolism

Methane is metabolized principally by methanotrophs and methanogens in the global carbon cycle. Methanotrophs consume methane as the only source of carbon, while methanogens produce methane as a metabolic byproduct. Methylotrophs, which are microorganisms that can obtain energy for growth by oxidizing one-carbon compounds, such as methanol and methane, are situated between methanotrophs and methanogens. Methanogens can obtain energy for growth by converting a limited number of substrates to methane under anaerobic conditions. Three types of methanogenic pathways are known: CO2 to methane, methanol to methane, and acetate to methane. Methanogens use 2-mercaptoethanesulfonate (CoM; coenzyme M) as the terminal methyl carrier in methanogenesis and have four enzymes for CoM biosynthesis. Coenzyme B-Coenzyme M heterodisulfide reductase (Hdr), requiring for the final reaction steps of methanogenic pathway, is divided into two types: cytoplasmic HdrABC in most methanogens and membrane-bound HdrED in Methanosarcina species. In methanotrophs and methyltrophs methane is oxidized to form formaldehyde, which is at the diverging point for further oxidation to CO2 for energy source and assimilation for biosynthesis. There are three pathways that convert formaldehyde to C2 or C3 compounds: serine pathway, ribulose monophosphate pathway, and xylulose monophosphate pathway. The first two pathways are found in prokaryotes and the third is found in yeast. As a special case of methylotrophs, various amines can be used as carbon sources in trimethylamine metabolism.

## Serine biosynthesis, glycerate-3P => serine (module M00020, complete in this genome)
(1) 3-Phospho-D-glycerate => 3-Phosphonooxypyruvate. 3-Phospho-D-glycerate + NAD+ <=> 3-Phosphonooxypyruvate + NADH + H+ (R01513, EC 1.1.1.95). Catalysed by D-3-phosphoglycerate dehydrogenase / 2-oxoglutarate reductase: PQ477_06660, PQ477_13830, serA (PQ477_19245).
(2) 3-Phosphonooxypyruvate => O-Phospho-L-serine. O-Phospho-L-serine + 2-Oxoglutarate <=> 3-Phosphonooxypyruvate + L-Glutamate (R04173, EC 2.6.1.52). Catalysed by phosphoserine aminotransferase: serC (PQ477_15205).
(3) O-Phospho-L-serine => L-Serine. O-Phospho-L-serine + H2O <=> L-Serine + Orthophosphate (R00582, EC 3.1.3.3). Catalysed by phosphoserine phosphatase: PQ477_17285.

## Formaldehyde assimilation, ribulose monophosphate pathway (module M00345, partly present)
(1) D-Ribulose 5-phosphate + Formaldehyde => D-arabino-Hex-3-ulose 6-phosphate. Reaction R05338. No gene is listed for this step.
(2) D-arabino-Hex-3-ulose 6-phosphate => D-Fructose 6-phosphate. Reaction R05339. No gene is listed for this step.
(3) D-Fructose 6-phosphate => D-Fructose 1,6-bisphosphate. ATP + D-Fructose 6-phosphate <=> ADP + D-Fructose 1,6-bisphosphate (R00756, EC 2.7.1.11). Catalysed by 6-phosphofructokinase 1: pfkA (PQ477_01615).
(4) D-Fructose 1,6-bisphosphate <=> D-Glyceraldehyde 3-phosphate. D-Fructose 1,6-bisphosphate <=> Glycerone phosphate + D-Glyceraldehyde 3-phosphate (R01068, EC 4.1.2.13). Catalysed by fructose-bisphosphate aldolase, class I: PQ477_11085; fructose-bisphosphate aldolase, class II: PQ477_04345, fba (PQ477_06355).

## Further reactions
Glycine => L-Serine. 5,10-Methylenetetrahydrofolate + Glycine + H2O <=> Tetrahydrofolate + L-Serine (R00945, EC 2.1.2.1). Catalysed by glycine hydroxymethyltransferase: PQ477_06255.
2-Phospho-D-glycerate <=> Phosphoenolpyruvate. 2-Phospho-D-glycerate <=> Phosphoenolpyruvate + H2O (R00658, EC 4.2.1.11). Catalysed by enolase 1/2/3: eno (PQ477_02670).
Oxaloacetate => (S)-Malate. (S)-Malate + NAD+ <=> Oxaloacetate + NADH + H+ (R00342, EC 1.1.1.37). Catalysed by malate dehydrogenase: mdh (PQ477_01590).
Acetate <=> Acetyl phosphate. ATP + Acetate <=> ADP + Acetyl phosphate (R00315, EC 2.7.2.1). Catalysed by acetate kinase: PQ477_01720.
Acetyl phosphate <=> Acetyl-CoA. Acetyl-CoA + Orthophosphate <=> CoA + Acetyl phosphate (R00230, EC 2.3.1.8). Catalysed by phosphate acetyltransferase: pta (PQ477_06490).
Acetate <=> Acetyl-CoA. ATP + Acetate + CoA <=> AMP + Diphosphate + Acetyl-CoA (R00235, EC 6.2.1.1). Catalysed by acetyl-CoA synthetase: acsA (PQ477_01810), PQ477_13090.
(2R)-3-Sulfolactate => 3-Sulfopyruvate. (2R)-3-Sulfolactate + NAD+ <=> 3-Sulfopyruvate + NADH + H+ (R07136, EC 1.1.1.37). Catalysed by malate dehydrogenase: mdh.
D-Fructose 1,6-bisphosphate => D-Fructose 6-phosphate. D-Fructose 1,6-bisphosphate + H2O <=> D-Fructose 6-phosphate + Orthophosphate (R00762, EC 3.1.3.11). Catalysed by fructose-1,6-bisphosphatase II: glpX (PQ477_06340).
L-Serine => 5,10-Methylenetetrahydromethanopterin. L-Serine + 5,6,7,8-Tetrahydromethanopterin <=> 5,10-Methylenetetrahydromethanopterin + Glycine + H2O (R09099, EC 2.1.2.1). Catalysed by glycine hydroxymethyltransferase: PQ477_06255.
2-Phospho-D-glycerate <=> 3-Phospho-D-glycerate (R01518, EC 5.4.2.11, 5.4.2.12). Catalysed by 2,3-bisphosphoglycerate-dependent phosphoglycerate mutase: PQ477_02610, PQ477_06635, PQ477_14165; 2,3-bisphosphoglycerate-independent phosphoglycerate mutase: gpmI (PQ477_02675).
Formate => CO2. Formate + NAD+ <=> H+ + CO2 + NADH (R00519, EC 1.17.1.9). Catalysed by formate dehydrogenase major subunit: fdhF (PQ477_03335).
Formaldehyde => Formate. Formaldehyde + NAD+ + H2O <=> Formate + NADH + H+ (R00604, EC 1.2.1.46). Catalysed by glutathione-independent formaldehyde dehydrogenase: fdhA (PQ477_09735).

## Modules complete in this genome
Serine biosynthesis, glycerate-3P => serine (M00020)
